Protein biosynthesis > organelle machinery > plastidial ribosome > plastidial ribosome-associated proteins > ribosome biogenesis factor (RBF1)
Citrus clementina, MapMan bin assignment (PLAZA 5.0)

Identifier: 17.7.2.3.6
Parent bin: Protein biosynthesis > organelle machinery > plastidial ribosome > plastidial ribosome-associated proteins

Genes assigned to this bin (1):
- LOC18035350 (probable ribosome-binding factor A, chloroplastic)
